UMP biosynthesis I

Organism: Zea mays
Source: CornCyc table of 20230103 (computationally predicted pathway/genome database)

Identifier: PWY-5686
Synonyms: uridine-5'-phosphate biosynthesis I; de novo biosynthesis of uridine-5'-phosphate I; de novo biosynthesis of uridine-5'-monophosphate I
Pathway class: UMP Biosynthesis
Part of: superpathway of pyrimidine deoxyribonucleotides de novo biosynthesis; superpathway of pyrimidine ribonucleotides de novo biosynthesis
Linked pathways: UMP -> UTP and CTP de novo biosynthesis; L-aspartate -> L-aspartate biosynthesis; L-glutamine -> L-glutamine biosynthesis I
Evidence in the reference record: experimental

Summary (from the reference record of this pathway):
General background: Besides purines (see superpathway of purine nucleotides de novo biosynthesis I) pyrimidines represent the other class of nucleotides found in all living organisms. Pyrimidines belong to the most important cellular components involved in growth, development and reproduction of plants as well as a large number of essential metabolic progressions such as interconversions from sugar to polysaccharides to glycoproteins and phospholipids [PMID 12369616] [PMID 14977572] [PMID 16024685] [PMID 16669783]. The de novo biosynthesis of pyrimidine nucleotide (this pathway) appears to be one of the most ancient biochemical pathways as it is evolutionary conserved in all species. Although the enzymatic steps in this pathway are conserved throughout all living beings some differences in the enzymes are perceptible between plants and other organisms. While in plants the first three steps are catalyzed by three different proteins such as in bacteria mammals proceed via one multifunctional protein, i.e. CAD (Carbamoylphosphate/synthase-Aspartate/transcarbamoylase-Dihydroorotase) [PMID 8619816]. But then, the last two steps of the pathway are carried out by a bi-functional enzyme in plants and mammals (UMP synthetase) [PMID 2876681] [PMID 9490773] whereas bacteria express two separate proteins for that purpose. Insofar, the plant pathway in terms of enzymes resembles a chimera between prokaryotes and other eukaryotic organisms. All the enzymatic steps but one takes place in the chloroplast [PMID 16664505]. The one exception is the reaction catalyzed by dihydroorotate dehydrogenase, forming orotate (OA) from dihydroorotate (DHO) that has been found to occur in the mitochondria. Therefore the de novo pyrimidine biosynthesis pathway is distributed between two different subcellular locations implying the involvement of transporters. These transporters have to organize the transport of DHO into and OR out of the mitochondria to provide the UMP synthase with the substrate for the final reaction that forms UMP. So far, none of those transporters have been identified yet but recent research concerning a large family of nucleoside transporters in Arabidopsis thaliana indicate that some of them may be functional complementary to transporters involved in yeast pyrimidine metabolism such as the yeast uracil permease [PMID 12810710]. About the pathway: The de novo pyrimidine nucleotide biosynthetic pathway comprises of six enzymatic steps converting carbamoyl phosphate (CP), aspartate and 5-phosphoribosyl-1-pyrophosphate (PRPP) to the first pyrimidin, i.e. uridine-5'-monophosphate (UMP). The first enzyme, carbamoylphosphate synthase (CPSase) forms carbamoyl-phosphate which is not only an intermediate of pyrimidine synthesis but also a precursor for arginine biosynthesis I (via L-ornithine). The CPAse in plants consists of two subunits which are encoded by different genes. The small subunit (CarA - At3g27740) of CPAse exhibits glutamine amidotransferase activity (EC 6.3.5.5) whereas the large subunit (CarB - At1g29900) catalyzes the CPAse reaction (see ammonium + CO2 + 2 ATP + H2O → carbamoyl-phosphate + 2 ADP + phosphate + 3 H+) and is discussed as having regulatory properties. However, the enzyme has not yet been isolated and functionally characterized in Arabidosis. The next step catalyzed by aspartate transcarbamoylase (ATCase) condensates CP with aspartate and forms carbamoylaspartate (CA) [PMID 8041358] which is cyclizised in the following reaction top form the pyrimidine ring in dihydroorotate. The cDNA of Arabidopsis thaliana encoding for the corresponding enzyme, i.e. dihydroorotase has been isolated but remains to be characterized. The dihydroorotic dehydrogenase, the enzyme oxidizing dihydroorotate to yield orotate has been identified in Arabidopsis by functional complementation of auxotrophic yeast mutants [PMID 1303803] and its purified form shown to be structurally and biochemically different from the corresponding animal enzyme [PMID 12372626]. The final two steps, the condensation of orotate with PRPP forming orotidine 5'-monophosphate (OMP) followed by the decarboylation or OMP to finally form UMP is carried out by the bi-functional UMP synthase. The gene encoding this enzyme merges orotate phosphoribosyltransferase activity (5'-domain) and orotidylate decarboxylase acitivity (3'-domain) which has been shown by functional complementation in yeast mutants deficient in either one of those activities [PMID 8041358]. This step is considered as the rate-limiting step of the overall de novo biosynthesis of pyrimidine nucleotides [PMID 9490773].

Reaction steps:
1. 2 ATP + L-glutamine + hydrogen carbonate + H2O => L-glutamate + carbamoyl phosphate + 2 ADP + phosphate + 2 H+ (EC 6.3.5.5; CARBPSYN-RXN)
   enzyme: carbamoyl phosphate synthetase, encoded by Zm00001eb160030, Zm00001eb188530, Zm00001eb252240, Zm00001eb356970, Zm00001eb440860
2. L-aspartate + carbamoyl phosphate => H+ + N-carbamoyl-L-aspartate + phosphate (EC 2.1.3.2; ASPCARBTRANS-RXN)
   enzyme: aspartate carbamoyltransferase, encoded by Zm00001eb178070, Zm00001eb412930
3. H+ + N-carbamoyl-L-aspartate => (S)-dihydroorotate + H2O (EC 3.5.2.3; DIHYDROOROT-RXN)
   enzyme: dihydroorotase, encoded by Zm00001eb083360, Zm00001eb153030, Zm00001eb324810
4. an electron-transfer quinone + (S)-dihydroorotate [in] => an electron-transfer quinol + orotate [in] (EC 1.3.5.2; DIHYDROOROTATE-DEHYDROGENASE-RXN; location: inner membrane (sensu Gram-negative Bacteria))
   enzyme: dihydroorotate dehydrogenase, encoded by Zm00001eb433680
5. 5-phospho-α-D-ribose 1-diphosphate + orotate => orotidine 5'-phosphate + diphosphate (EC 2.4.2.10; OROPRIBTRANS-RXN)
   enzyme: orotate phosphoribosyltransferase, encoded by Zm00001eb058560, Zm00001eb140930, Zm00001eb140940, Zm00001eb175910, Zm00001eb279400, Zm00001eb359020, Zm00001eb425780
6. orotidine 5'-phosphate + H+ => UMP + CO2 (EC 4.1.1.23; OROTPDECARB-RXN)
   enzyme: orotidine-5'-phosphate decarboxylase, encoded by Zm00001eb058560, Zm00001eb140930, Zm00001eb140940, Zm00001eb175910, Zm00001eb279400, Zm00001eb359020, Zm00001eb425780

Genes (18): Zm00001eb160030, Zm00001eb188530, Zm00001eb252240, Zm00001eb356970, Zm00001eb440860, Zm00001eb178070, Zm00001eb412930, Zm00001eb083360, Zm00001eb153030, Zm00001eb324810, Zm00001eb433680, Zm00001eb058560, Zm00001eb140930, Zm00001eb140940, Zm00001eb175910, Zm00001eb279400, Zm00001eb359020, Zm00001eb425780
